# Cell wall organisation > sporopollenin > biosynthesis

Organism: Tarenaya hassleriana
Source: MapMan bin assignment (PLAZA 5.0)

Cell wall organisation > sporopollenin > biosynthesis > transcriptional regulator (MS1) (1):
- THA.LOC104811285

Cell wall organisation > sporopollenin > biosynthesis > transcriptional key regulator (MS188) (1):
THA.LOC104813461

Cell wall organisation > sporopollenin > biosynthesis > acyl-CoA synthetase (ACS5) (1):
THA.LOC104807135

Cell wall organisation > sporopollenin > biosynthesis > fatty acyl-CoA reductase (MS2) (2):
THA.LOC104799278, THA.LOC104826778

Cell wall organisation > sporopollenin > biosynthesis > hydroxyalkyl alpha-pyrone synthase (2):
THA.LOC104814081 THA.LOC104807279

Cell wall organisation > sporopollenin > biosynthesis > tetraketide alpha-pyrone reductase (TKPR) (3):
THA.LOC104807636, THA.LOC104819701, THA.LOC104821937

Cell wall organisation > sporopollenin > biosynthesis > medium-chain fatty acid hydroxylase (DEX2) (1):
- THA.LOC104825880

Cell wall organisation > sporopollenin > biosynthesis > long-chain fatty acid hydroxylase (1):
- THA.LOC104822043

Identifier: 21.8.1
Parent bin: Cell wall organisation > sporopollenin
Child terms with annotated genes: Cell wall organisation > sporopollenin > biosynthesis > transcriptional regulator (MS1) (1); Cell wall organisation > sporopollenin > biosynthesis > transcriptional key regulator (MS188) (1); Cell wall organisation > sporopollenin > biosynthesis > acyl-CoA synthetase (ACS5) (1); Cell wall organisation > sporopollenin > biosynthesis > fatty acyl-CoA reductase (MS2) (2); Cell wall organisation > sporopollenin > biosynthesis > hydroxyalkyl alpha-pyrone synthase (2); Cell wall organisation > sporopollenin > biosynthesis > tetraketide alpha-pyrone reductase (TKPR) (3); Cell wall organisation > sporopollenin > biosynthesis > medium-chain fatty acid hydroxylase (DEX2) (1); Cell wall organisation > sporopollenin > biosynthesis > long-chain fatty acid hydroxylase (1)
